Organism: Chytriomyces confervae. Proteins placed by automatic annotation (unreviewed entries).

Member: acyl-CoA oxidase (EC 1.3.3.6). Genes: POX1 (CcCBS67573_g10356, A0A507D309), POX1 (CcCBS67573_g05130, A0A507FBR9), POX1 (CcCBS67573_g03032, A0A507FH53), POX1 (CcCBS67573_g02755, A0A507FK03)
  a 2,3-saturated acyl-CoA + O2 = a (2E)-enoyl-CoA + H2O2 [RHEA:38959]

Pathway: peroxisomal fatty acid beta-oxidation (lipid metabolism) in Chytriomyces confervae.
